Organism: Runella aurantiaca. Proteins placed by automatic annotation (unreviewed entries).

Member: UDP-glucose 4-epimerase (EC 5.1.3.2). Genes: galE (DVG78_14535, A0A369I9C8)
  UDP-alpha-D-glucose = UDP-alpha-D-galactose [RHEA:22168]

Pathway: galactose metabolism (carbohydrate metabolism) in Runella aurantiaca.
